A KEGG organism pathway
Organism: Molossus molossus (Pallas's mastiff bat) (Eukaryotes > Animals > Mammals > Chiroptera)
The steps and any description are KEGG's general ones. This genome's genes are matched to them by orthology.

Interactions and regulation (reference wiring, genes placed by orthology)
  Calcium cation activates TRPC1.
  Serotonin activates HTR2A/HTR2B/HTR2C.
  HTR2A/HTR2B/HTR2C activates GNAQ.
  GNAQ activates PLCB1 group (PLCB1, PLCB4, PLCB3, PLCB2).
  PLCB1 group activates D-myo-Inositol 1,4,5-trisphosphate.
  D-myo-Inositol 1,4,5-trisphosphate activates ITPR1/ITPR2/ITPR3.
  Serotonin activates HTR3C group (HTR3C, HTR3B, HTR3A, 118617517 [HTR3], 118617525 [HTR3]), HTR4/HTR6/HTR7, HTR1F group (HTR1F, HTR1B, HTR1E, HTR1D, HTR1A) and HTR5A.
  HTR2A/HTR2B/HTR2C activates CACNA1C group (CACNA1C, CACNA1D, CACNA1F, CACNA1S).
  GNAQ activates PLA2G4B group (PLA2G4B, PLA2G4E, PLA2G4F, PLA2G4A, PLA2G4D).
  HTR5A activates GNAI1 group (GNAI1, GNAI2, GNAI3, GNAO1, GNB1, GNB2, GNB3, GNB4, GNB5, GNG2, GNG3, GNG4, GNG5, GNG7, GNG8, GNG10, GNG11, GNG14, GNG12, GNG13, GNGT1, GNGT2, 118638371 [GNG5], 118621254 [GNG10]).
  GNAI1 group activates PLCB1 group and KCNJ3 group (KCNJ3, KCNJ6, KCNJ9, KCNJ5).
  GNAI1 group inhibits CACNA1A/CACNA1B and ADCY5.
  HTR1F group activates GNAI1 group.
  HTR4/HTR6/HTR7 activates GNAS/118618304 [GNAS].
  GNAS/118618304 [GNAS] activates ADCY5.
  Diacylglycerol activates PRKCA/PRKCB/PRKCG.
  Calcium cation activates PRKCA/PRKCB/PRKCG.
  PTGS1/PTGS2 indirectly inhibits ADCY5.
  PRKCA/PRKCB/PRKCG inhibits CASP3.
  Calcium cation indirectly activates HRAS/KRAS/NRAS and DUSP1.
  DUSP1 inhibits MAPK1/MAPK3 by dephosphorylation.
  MAPK1/MAPK3 activates PRKCA/PRKCB/PRKCG.
  HRAS/KRAS/NRAS activates ARAF/BRAF/RAF1.
  ARAF/BRAF/RAF1 activates MAP2K1.
  MAP2K1 activates MAPK1/MAPK3 by phosphorylation.
  RAPGEF3 activates 3',5'-Cyclic AMP.
  3',5'-Cyclic AMP activates PRKACA/PRKACB.

Genes
  118620895: LOW QUALITY PROTEIN: amine oxidase [flavin-containing] B-like [K00274; EC 1.4.3.4]
  MAOB (118635850): amine oxidase [flavin-containing] B [K00274; EC 1.4.3.4]
  MAOA (118636146): amine oxidase [flavin-containing] A [K00274; EC 1.4.3.4]
  118634472: polyunsaturated fatty acid lipoxygenase ALOX12-like [K00458; EC 1.13.11.31]
  118634597: polyunsaturated fatty acid lipoxygenase ALOX12-like [K00458; EC 1.13.11.31]
  118634882: LOW QUALITY PROTEIN: polyunsaturated fatty acid lipoxygenase ALOX12-like [K00458; EC 1.13.11.31]
  ALOX15 (118634572): polyunsaturated fatty acid lipoxygenase ALOX15 [K00460; EC 1.13.11.33]
  ALOX5 (118632052): polyunsaturated fatty acid 5-lipoxygenase isoform X1 [K00461; EC 1.13.11.34]
  TPH2 (118624020): tryptophan 5-hydroxylase 2 [K00502; EC 1.14.16.4]
  TPH1 (118628186): tryptophan 5-hydroxylase 1 [K00502; EC 1.14.16.4]
  PTGS1 (118630133): prostaglandin G/H synthase 1 [K00509; EC 1.14.99.1]
  DDC (118620035): aromatic-L-amino-acid decarboxylase [K01593; EC 4.1.1.28, 4.1.1.105]
  CASP3 (118622705): caspase-3 isoform X1 [K02187; EC 3.4.22.56]
  PRKCA (118633872): protein kinase C alpha type isoform X1 [K02677; EC 2.7.11.13]
  HRAS (118643162): GTPase HRas isoform X1 [K02833]
  HTR1F (118617553): 5-hydroxytryptamine receptor 1F [K04153]
  HTR1B (118621544): 5-hydroxytryptamine receptor 1B [K04153]
  HTR1E (118621779): 5-hydroxytryptamine receptor 1E [K04153]
  HTR1D (118626970): 5-hydroxytryptamine receptor 1D [K04153]
  HTR1A (118642629): 5-hydroxytryptamine receptor 1A [K04153]
  HTR2A (118622599): 5-hydroxytryptamine receptor 2A isoform X1 [K04157]
  HTR2B (118625195): 5-hydroxytryptamine receptor 2B [K04157]
  HTR2C (118636051): 5-hydroxytryptamine receptor 2C [K04157]
  HTR4 (118615351): 5-hydroxytryptamine receptor 4 isoform X1 [K04160]
  HTR5A (118620241): 5-hydroxytryptamine receptor 5A isoform X1 [K04161]
  HTR6 (118627077): 5-hydroxytryptamine receptor 6 [K04162]
  HTR7 (118632238): 5-hydroxytryptamine receptor 7 [K04163]
  CACNA1A (118615449): voltage-dependent P/Q-type calcium channel subunit alpha-1A isoform X1 [K04344]
  PRKACA (118615793): cAMP-dependent protein kinase catalytic subunit alpha [K04345; EC 2.7.11.11]
  PRKACB (118626166): cAMP-dependent protein kinase catalytic subunit beta isoform X1 [K04345; EC 2.7.11.11]
  GNG14 (118616113): putative guanine nucleotide-binding protein G(I)/G(S)/G(O) subunit gamma-14 [K04347]
  GNG12 (118626713): guanine nucleotide-binding protein G(I)/G(S)/G(O) subunit gamma-12 [K04347]
  BRAF (118619570): serine/threonine-protein kinase B-raf isoform X1 [K04365; EC 2.7.11.1]
  RAF1 (118633343): RAF proto-oncogene serine/threonine-protein kinase isoform X1 [K04366; EC 2.7.11.1]
  MAP2K1 (118628434): dual specificity mitogen-activated protein kinase kinase 1 [K04368; EC 2.7.12.2]
  MAPK1 (118640210): mitogen-activated protein kinase 1 [K04371; EC 2.7.11.24]
  MAPK3 (118642307): mitogen-activated protein kinase 3 isoform X1 [K04371; EC 2.7.11.24]
  APP (118616898): amyloid beta A4 protein [K04520]
  GNAO1 (118639180): guanine nucleotide-binding protein G(o) subunit alpha isoform X1 [K04534]
  GNB1 (118643409): guanine nucleotide-binding protein G(I)/G(S)/G(T) subunit beta-1 [K04536]
  GNB2 (118641555): guanine nucleotide-binding protein G(I)/G(S)/G(T) subunit beta-2 [K04537]
  GNB4 (118616885): guanine nucleotide-binding protein subunit beta-4 [K04538]
  GNB5 (118617165): guanine nucleotide-binding protein subunit beta-5 isoform X1 [K04539]
  GNG3 (118627522): guanine nucleotide-binding protein G(I)/G(S)/G(O) subunit gamma-3 [K04540]
  GNG4 (118640651): guanine nucleotide-binding protein G(I)/G(S)/G(O) subunit gamma-4 [K04541]
  GNG5 (118626418): guanine nucleotide-binding protein G(I)/G(S)/G(O) subunit gamma-5 [K04542]
  118638371: guanine nucleotide-binding protein G(I)/G(S)/G(O) subunit gamma-5-like [K04542]
  GNG7 (118615888): guanine nucleotide-binding protein G(I)/G(S)/G(O) subunit gamma-7 [K04543]
  GNG8 (118639405): guanine nucleotide-binding protein G(I)/G(S)/G(O) subunit gamma-8 [K04544]
  118621254: guanine nucleotide-binding protein G(I)/G(S)/G(O) subunit gamma-10-like [K04545]
  GNG10 (118629801): guanine nucleotide-binding protein G(I)/G(S)/G(O) subunit gamma-10 [K04545]
  GNG11 (118619968): guanine nucleotide-binding protein G(I)/G(S)/G(O) subunit gamma-11 [K04546]
  GNG13 (118642671): guanine nucleotide-binding protein G(I)/G(S)/G(O) subunit gamma-13 [K04547]
  GNGT1 (118620007): guanine nucleotide-binding protein G(T) subunit gamma-T1 [K04548]
  GNGT2 (118634527): guanine nucleotide-binding protein G(I)/G(S)/G(O) subunit gamma-T2 [K04549]
  GNAI1 (118620140): guanine nucleotide-binding protein G(i) subunit alpha-1 [K04630]
  GNAI2 (118632994): guanine nucleotide-binding protein G(i) subunit alpha-2 [K04630]
  GNAI3 (118637975): guanine nucleotide-binding protein G(i) subunit alpha [K04630]
  GNAS (118618303): guanine nucleotide-binding protein G(s) subunit alpha isoforms XLas isoform X1 [K04632]
  118618304: neuroendocrine secretory protein 55-like [K04632]
  GNAQ (118629502): guanine nucleotide-binding protein G(q) subunit alpha isoform X1 [K04634]
  118617517: 5-hydroxytryptamine receptor 3 [K04819]
  118617525: 5-hydroxytryptamine receptor 3 [K04819]
  HTR3C (118617529): 5-hydroxytryptamine receptor 3 [K04819]
  HTR3B (118627757): 5-hydroxytryptamine receptor 3 [K04819]
  HTR3A (118628507): 5-hydroxytryptamine receptor 3 [K04819]
  CACNA1B (118629754): voltage-dependent N-type calcium channel subunit alpha-1B [K04849]
  CACNA1C (118624255): voltage-dependent L-type calcium channel subunit alpha-1C isoform X1 [K04850]
  CACNA1D (118632910): voltage-dependent L-type calcium channel subunit alpha-1D [K04851]
  CACNA1F (118635608): LOW QUALITY PROTEIN: voltage-dependent L-type calcium channel subunit alpha-1F [K04853]
  CACNA1S (118640543): voltage-dependent L-type calcium channel subunit alpha-1S [K04857]
  KCND2 (118619891): potassium voltage-gated channel Shal-related subfamily D member 2 [K04892]
  KCNN2 (118641908): potassium intermediate/small conductance calcium-activated channel subfamily N member 2 [K04943]
  ITPR1 (118632878): inositol 1,4,5-trisphosphate receptor type 1 isoform X1 [K04958]
  ITPR2 (118623451): inositol 1,4,5-trisphosphate receptor type 2 isoform X1 [K04959]
  ITPR3 (118621173): inositol 1,4,5-trisphosphate receptor type 3 [K04960]
  TRPC1 (118617139): short transient receptor potential channel 1 isoform X1 [K04964]
  KCNJ3 (118625567): G protein-activated inward rectifier potassium channel 1 isoform X1 [K04997]
  KCNJ5 (118640119): potassium inwardly-rectifying channel subfamily J member 5 [K04999]
  KCNJ6 (118617635): potassium inwardly-rectifying channel subfamily J member 6 [K05000]
  KCNJ9 (118637494): potassium inwardly-rectifying channel subfamily J member 9 [K05002]
  118632421: solute carrier family 6 (neurotransmitter transporter, serotonin) member 4 [K05037]
  SLC6A4 (118634474): solute carrier family 6 (neurotransmitter transporter, serotonin) member 4 [K05037]
  GABRB2 (118615471): gamma-aminobutyric acid receptor subunit beta [K05181]
  GABRB1 (118636265): gamma-aminobutyric acid receptor subunit beta [K05181]
  GABRB3 (118640951): gamma-aminobutyric acid receptor subunit beta [K05181]
  PLCB1 (118618293): 1-phosphatidylinositol 4,5-bisphosphate phosphodiesterase beta-1 [K05858; EC 3.1.4.11]
  PLCB4 (118618784): 1-phosphatidylinositol 4,5-bisphosphate phosphodiesterase beta-4 [K05858; EC 3.1.4.11]
  PLCB3 (118628278): 1-phosphatidylinositol 4,5-bisphosphate phosphodiesterase beta-3 [K05858; EC 3.1.4.11]
  PLCB2 (118632151): 1-phosphatidylinositol 4,5-bisphosphate phosphodiesterase beta-2 [K05858; EC 3.1.4.11]
  118632032: cytochrome P450 2C21-like isoform X1 [K07413; EC 1.14.14.1]
  118632707: cytochrome P450 2C23-like [K07413; EC 1.14.14.1]
  118624451: cytochrome P450 2D14 [K07414; EC 1.14.14.1]
  118627182: cytochrome P450 2J2 [K07418; EC 1.14.14.1, 1.14.14.73, 1.14.14.74, 1.14.14.75]
  118626315: cytochrome P450 4X1 [K07428; EC 1.14.14.1]
  GNB3 (118624402): guanine nucleotide-binding protein G(I)/G(S)/G(T) subunit beta-3 [K07825]
  GNG2 (118629739): guanine nucleotide-binding protein G(I)/G(S)/G(O) subunit gamma-2 [K07826]
  KRAS (118624619): GTPase KRas isoform X1 [K07827]
  NRAS (118637822): GTPase NRas [K07828]
  RAPGEF3 (118623856): rap guanine nucleotide exchange factor 3 isoform X1 [K08014]
  ALOX12B (118634659): arachidonate 12-lipoxygenase, 12R-type [K08021; EC 1.13.11.-]
  ADCY5 (118617134): adenylate cyclase type 5 isoform X1 [K08045; EC 4.6.1.1]
  SLC18A1 (118615752): chromaffin granule amine transporter isoform X1 [K08155]
  SLC18A2 (118632491): synaptic vesicular amine transporter [K08155]
  ARAF (118635666): serine/threonine-protein kinase A-Raf isoform X1 [K08845; EC 2.7.11.1]
  PTGS2 (118637857): prostaglandin G/H synthase 2 [K11987; EC 1.14.99.1]
  PLA2G4B (118628856): cytosolic phospholipase A2 beta [K16342; EC 3.1.1.4]
  PLA2G4E (118634813): cytosolic phospholipase A2 epsilon [K16342; EC 3.1.1.4]
  PLA2G4F (118637733): cytosolic phospholipase A2 zeta [K16342; EC 3.1.1.4]
  PLA2G4A (118638018): cytosolic phospholipase A2 isoform X1 [K16342; EC 3.1.1.4]
  PLA2G4D (118641275): cytosolic phospholipase A2 delta [K16342; EC 3.1.1.4]
  118632033: cytochrome P450 2C6-like isoform X1 [K17720; EC 1.14.14.1]
  PRKCB (118641370): protein kinase C beta type isoform X1 [K19662; EC 2.7.11.13]
  PRKCG (118638191): protein kinase C gamma type [K19663; EC 2.7.11.13]
  DUSP1 (118615867): dual specificity protein phosphatase 1 [K21278; EC 3.1.3.16, 3.1.3.48]

Name of this pathway: Serotonergic synapse - Molossus molossus (Pallas's mastiff bat)
KEGG pathway mmf04726
Class: Organismal Systems > Nervous system
